Dioxin degradation - Candidatus Protofrankia datiscae
KEGG pathway fsy00621
Organism: Candidatus Protofrankia datiscae (Prokaryotes > Bacteria > Actinomycetota > Protofrankia)
The steps and any description are KEGG's general ones. This genome's genes are matched to them by orthology.
Class: Metabolism > Xenobiotics biodegradation and metabolism

Dioxins and dioxin-like compounds, including PCDDs, PCDFs and PCBs, are persistent organic pollutants (POPs) that are resistant to environmental degradation. However, POPs can be degraded by certain microorganisms with acquisition of a novel set of enzymes, such as biphenyl degradation by Paraburkholderia xenovorans LB400 involving four novel enzymes encoded in operon-like structures. DDT, another POP, and carbazol are also known to be degraded in similar pathways.

## Reactions
* 2-Hydroxy-2,4-pentadienoate => 4-Hydroxy-2-oxopentanoate. 2-Hydroxy-2,4-pentadienoate + H2O <=> 4-Hydroxy-2-oxopentanoate (R02601, EC 4.2.1.80). Catalysed by 2-keto-4-pentenoate hydratase: FsymDg_2036.
* 4-Hydroxy-2-oxopentanoate => Pyruvate + Acetaldehyde. Acetaldehyde + Pyruvate <=> 4-Hydroxy-2-oxopentanoate (R00750, EC 4.1.3.39). Catalysed by 4-hydroxy 2-oxovalerate aldolase: FsymDg_2038.
* Acetaldehyde => Acetyl-CoA. Acetaldehyde + CoA + NAD+ <=> Acetyl-CoA + NADH + H+ (R00228, EC 1.2.1.10). Catalysed by acetaldehyde dehydrogenase: FsymDg_2037.
